Glycine biosynthesis in Rathayibacter tritici

Class: Amino-acid biosynthesis. Proteins placed by automatic annotation (unreviewed entries).

Sub-pathway: glycine from L-serine
Step 1 of 1: glycine hydroxymethyltransferase (EC 2.1.2.1). Genes: glyA (A6122_0699, A0A160KQQ0)
  (6R)-5,10-methylene-5,6,7,8-tetrahydrofolate + glycine + H2O = (6S)-5,6,7,8-tetrahydrofolate + L-serine [RHEA:15481]
